Betaine biosynthesis via choline pathway in Marivibrio halodurans

Class: Amine and polyamine biosynthesis. Proteins placed by automatic annotation (unreviewed entries).

Sub-pathway: betaine from betaine aldehyde
Step 1 of 1: betaine-aldehyde dehydrogenase (EC 1.2.1.8); choline dehydrogenase (EC 1.1.99.1). Genes: betA (KAJ83_12125, A0A8J7S379)
  betaine aldehyde + NAD(+) + H2O = glycine betaine + NADH + 2 H(+) [RHEA:15305]
  choline + A = betaine aldehyde + AH2 [RHEA:17433]

Not placed at a step:
Other members. Genes: betI (KAJ83_12130, A0A8J7S311)
